# Protein degradation > peptide tagging > Small-Ubiquitin-like-Modifier (SUMO)-anchor modification (sumoylation) > SUMO maturation

Organism: Chondrus crispus
Source: MapMan bin assignment (Mercator4 X4, Ensembl Plants 39)

Protein degradation > peptide tagging > Small-Ubiquitin-like-Modifier (SUMO)-anchor modification (sumoylation) > SUMO maturation > ULP1/ESD4 protease (2):
- CHC_T00005461001 (hypothetical protein)
- CHC_T00000003001 (hypothetical protein)

Identifier: 19.4.2.2
Parent bin: Protein degradation > peptide tagging > Small-Ubiquitin-like-Modifier (SUMO)-anchor modification (sumoylation)
Child terms with annotated genes: Protein degradation > peptide tagging > Small-Ubiquitin-like-Modifier (SUMO)-anchor modification (sumoylation) > SUMO maturation > ULP1/ESD4 protease (2)
